vitamin E biosynthesis (tocotrienols)

Organism: Chromochloris zofingiensis
Source: CzofingiensisCyc enzyme list, placed on PMN pathways by enzyme name (computationally predicted pathway/genome database)

Steps:
1. geranylgeranyl diphosphate + homogentisate + H+ => diphosphate + 2-methyl-6-geranylgeranyl-1,4-benzoquinol + CO2 (EC 2.5.1.116; RXN-14929)
   no enzyme is linked to this step in the database
2. 2-methyl-6-geranylgeranyl-1,4-benzoquinol => δ-tocotrienol (EC 5.5.1.24; RXN-14921)
   enzyme: delta-tocotrienol cyclase, encoded by Cz14g21150
3. S-adenosyl-L-methionine + δ-tocotrienol => S-adenosyl-L-homocysteine + β-tocotrienol + H+ (EC 2.1.1.95; RXN-14919)
   enzyme: delta-tocotrienol methyltransferase, encoded by Cz03g18130, UNPLg00446, Cz14g20230
4. S-adenosyl-L-methionine + 2-methyl-6-geranylgeranyl-1,4-benzoquinol => S-adenosyl-L-homocysteine + 2,3-dimethyl-6-geranylgeranyl-1,4-benzoquinol + H+ (EC 2.1.1.295; RXN-14917)
   enzyme: 2-methyl-6-geranylgeranyl-1,4-benzoquinol methyltransferase, encoded by Cz07g22050, Cz07g23050
   follows step 1
5. 2,3-dimethyl-6-geranylgeranyl-1,4-benzoquinol => γ-tocotrienol (EC 5.5.1.24; RXN-14922)
   enzyme: gamma-tocotrienol cyclase, encoded by Cz14g21150
6. S-adenosyl-L-methionine + γ-tocotrienol => S-adenosyl-L-homocysteine + α-tocotrienol + H+ (EC 2.1.1.95; RXN-14918)
   enzyme: gamma-tocotrienol methyltransferase, encoded by Cz03g18130, UNPLg00446, Cz14g20230

Genes (6): Cz14g21150, Cz03g18130, UNPLg00446, Cz14g20230, Cz07g22050, Cz07g23050

Identifier: PWY-7436
Synonyms: tocotrienol biosynthesis
Pathway class: Quinol and Quinone Biosynthesis; Vitamin Biosynthesis
Linked pathways: geranylgeranyl diphosphate -> geranylgeranyl diphosphate biosynthesis; homogentisate -> L-phenylalanine biosynthesis III (cytosolic, plants) -> 4-hydroxyphenylpyruvate biosynthesis
Evidence in the reference record: experimental
References: PMID 8827691, 23733887, 12897790, 8464850, 21223386, 22763462, 18810749, 17110122, 526275

Summary (from the reference record of this pathway):
The term vitamin E (tocochromenols) is a collective term for the eight forms of tocotrienols and tocopherols, each existing as α, β, γ, and δ species. Structurally tocotrienols and tocopherols differ only in the degree of unsaturation of their side-chain. The tocotrienol chain comprises three trans-double bonds, whereas the tocopherol chain is fully saturated. In addition, the α, β, γ, and δ species of both compound groups vary in the methylation pattern of the chromanol ring [PMID 12897790]. The tocotrienols are mostly found in monocots and a few dicots [PMID 17110122] whereas tocopherols are wider spread in the plant kingdom and dominate in the dicots [PMID 8827691]. Tocotrienols are known as potent antioxidant and because of that have been appreciated for their nutritive value in human food and animal fodder [PMID 8464850]. Moreover, health-promoting assets of tocotrienols such as anticancer properties [PMID 22095072] made this compound group commercially interesting as nutraceuticals. The biosynthetic pathway of tocotrienols (this pathway) only differs in one step from the biosynthesis of tocopherols (see vitamin E biosynthesis (tocopherols)). The first committed step of the pathway catalyzed by the homogentisate geranylgeranyl transferase (HGGT) is characterized by the high acceptance of geranylgeranyl diphosphate over the similar phytyl diphosphate which leads the way into tocopherol biosynthesis [PMID 12897790, 21223386]. All other enzymes after this step, i.e. tocopherol cyclases [PMID 18810749, 23733887] and tocopherol methyltransferases [PMID 22763462] can work with either one of the precursors and produce either tocotrienols, tocopherols or a mixture of both. This could also be demonstrated by introducing barley HGGT to species which do not produce tocotrienols, e.g. Arabidopsis, corn and tobacco. As a result of the transformation the transgenic plants produced predominantly tocotrienols and enhanced the overall production of vitamin E in those species [PMID 12897790, 21223386, 18810749, 526275].
